# Pentose and glucuronate interconversions - Hoylesella buccalis
KEGG pathway pbuc00040
Organism: Hoylesella buccalis (Prokaryotes > Bacteria > Bacteroidota > Hoylesella)
Genes are placed on KEGG's reference pathway by orthology. The organism may not use every step.
Class: Metabolism > Carbohydrate metabolism

Reactions:
* UDP-glucose <=> UDP-glucuronate. UDP-glucose + H2O + 2 NAD+ <=> UDP-glucuronate + 2 NADH + 2 H+ (R00286, EC 1.1.1.22). Catalysed by UDPglucose 6-dehydrogenase: LK429_00690, LK429_00790.
* D-Ribulose 5-phosphate <=> D-Xylulose 5-phosphate (R01529, EC 5.1.3.1). Catalysed by ribulose-phosphate 3-epimerase: rpe (LK429_12410).
* D-Arabinose <=> D-Ribulose (R01577, EC 5.3.1.3). Catalysed by L-fucose/D-arabinose isomerase: LK429_04755.
* D-Ribulose <=> D-Ribulose 5-phosphate. ATP + D-Ribulose <=> ADP + D-Ribulose 5-phosphate (R01526, EC 2.7.1.16). Catalysed by L-ribulokinase: LK429_04715.
* L-Ribulose <=> L-Ribulose 5-phosphate. ATP + L-Ribulose <=> ADP + L-Ribulose 5-phosphate (R02439, EC 2.7.1.16). Catalysed by L-ribulokinase: LK429_04715.

Compounds on the reference map, across all species:
Pyruvate; 2-Oxoglutarate; UDP-glucose; D-Glucose 1-phosphate; Glycerone phosphate; Glycerol; UDP-glucuronate; D-Xylose; D-Glucuronate; D-Ribulose 5-phosphate; 2-Dehydro-3-deoxy-D-gluconate; D-Arabinose; D-Xylulose 5-phosphate; L-Arabinose; Glycolaldehyde; D-Ribulose; D-Xylulose; L-Xylulose; D-Galacturonate; Xylitol; 2,5-Dioxopentanoate; Pectate; Ribitol; D-Lyxose; D-Xylonate; L-Ribulose; D-Mannonate; L-Arabitol; D-Tagaturonate; 3-Dehydro-L-gulonate; Pectin; CDP-ribitol; L-Gulonate; D-Altronate; D-Fructuronate; D-Ribitol 5-phosphate; L-Ribulose 5-phosphate; L-Lyxose; D-Arabitol; D-Xylonolactone; Digalacturonate; L-Glyceraldehyde; D-Xylono-1,4-lactone; beta-D-Glucuronoside; L-Xylulose 5-phosphate; 2-Dehydro-3-deoxy-D-xylonate; 5-Dehydro-4-deoxy-D-glucuronate; (4S)-4,6-Dihydroxy-2,5-dioxohexanoate; (4R,5S)-4,5,6-Trihydroxy-2,3-dioxohexanoate; D-Glucuronate 1-phosphate; L-Xylonate; L-Lyxonate; 4-(4-Deoxy-alpha-D-gluc-4-enuronosyl)-D-galacturonate; L-Xylulose 1-phosphate; 3-Dehydro-L-gulonate 6-phosphate; L-Galactonate; 2-Dehydro-3-deoxy-L-galactonate; D-Ribulose 1-phosphate; 4-Deoxy-L-threo-hex-4-enopyranuronate

Related pathways:
* Glycolysis / Gluconeogenesis; Citrate cycle (TCA cycle); Pentose phosphate pathway; Galactose metabolism; Ascorbate and aldarate metabolism; Starch and sucrose metabolism; Amino sugar and nucleotide sugar metabolism; Riboflavin metabolism
